Lactobacillus kisonensis DSM 19906 = JCM 15041 (Tjmoutinho/Lactobacillus): Alanine, aspartate and glutamate metabolism
Organism: Lentilactobacillus kisonensis DSM 19906 = JCM 15041
13 reactions and 15 genes.
The model file names no subsystems; reactions are grouped by the subsystem or pathway that their identifiers have in BiGG, VMH, KEGG or MetaCyc, so a group may be only a fragment of its pathway.

reaction | equation | compartment | EC | gene rule | PMID
rxn00509_c: Succinate-semialdehyde:NADP+ oxidoreductase | H2O + NADP + 4-Oxobutanoate → NADPH + Succinate + 2 H+ | cytosol | 1.2.1.16, 1.2.1.79 | 1423766_._4_._peg_._794 | -
rxn00345_c: N-Acetyl-L-aspartate amidohydrolase | H2O + N-Acetyl-L-aspartate ⇌ Acetate + L-Aspartate | cytosol | 3.5.1.15 | 1423766_._4_._peg_._2180 | -
rxn00416_c: L-aspartate:L-glutamine amido-ligase (AMP-forming) | H2O + ATP + L-Aspartate + L-Glutamine → PPi + AMP + L-Glutamate + 2 H+ + L-Asparagine | cytosol | 6.3.5.4 | 1423766_._4_._peg_._279 | -
rxn00187_c: L-Glutamate:ammonia ligase (ADP-forming) | ATP + NH3 + L-Glutamate → ADP + Phosphate + L-Glutamine + H+ | cytosol | 6.3.1.2 | 1423766_._4_._peg_._210 | -
rxn00184_c: L-Glutamate:NADP+ oxidoreductase (deaminating) | H2O + NADP + L-Glutamate ⇌ NADPH + NH3 + 2-Oxoglutarate + H+ | cytosol | 1.4.1.3, 1.4.1.4 | 1423766_._4_._peg_._1640 | -
rxn00260_c: L-Aspartate:2-oxoglutarate aminotransferase | 2-Oxoglutarate + L-Aspartate ⇌ L-Glutamate + Oxaloacetate | cytosol | 2.6.1.1 | 1423766_._4_._peg_._126 or 1423766_._4_._peg_._1431 or 1423766_._4_._peg_._1669 or 1423766_._4_._peg_._777 | -
rxn00342_c: L-Asparagine amidohydrolase | H2O + L-Asparagine → NH3 + L-Aspartate | cytosol | 3.5.1.1, 3.5.1.38 | 1423766_._4_._peg_._1897 | -
rxn01434_c: L-Citrulline:L-aspartate ligase (AMP-forming) | ATP + L-Aspartate + Citrulline ⇌ PPi + AMP + 2 H+ + L-Argininosuccinate | cytosol | 6.3.4.5 | 1423766_._4_._peg_._705 | -
rxn00802_c: 2-(Nomega-L-arginino)succinate arginine-lyase (fumarate-forming) | L-Argininosuccinate ⇌ L-Arginine + Fumarate | cytosol | 4.3.2.1 | 1423766_._4_._peg_._704 | -
rxn00347_c: L-Aspartate ammonia-lyase | L-Aspartate ⇌ NH3 + Fumarate | cytosol | 3.5.1.38, 4.3.1.1 | 1423766_._4_._peg_._1482 | -
rxn00508_c: Succinate-semialdehyde:NAD+ oxidoreductase | H2O + NAD + 4-Oxobutanoate → NADH + Succinate + 2 H+ | cytosol | 1.2.1.16, 1.2.1.24 | 1423766_._4_._peg_._794 | -
rxn00113_c: Carbon-dioxide:ammonia ligase (ADP-forming,carbamate-phosphorylating) | H2O + 2 ATP + CO2 + NH3 ⇌ 2 ADP + Phosphate + 3 H+ + Carbamoylphosphate | cytosol | 6.3.4.16, 6.3.4.16- | 1423766_._4_._peg_._1299 | -
rxn00278_c: L-Alanine:NAD+ oxidoreductase (deaminating) | H2O + NAD + L-Alanine ⇌ NADH + NH3 + Pyruvate + H+ | cytosol | 1.4.1.1 | 1423766_._4_._peg_._583 | -